A KEGG organism pathway
Organism: Haemaphysalis longicornis (longhorned tick) (Eukaryotes > Animals > other Arthropods > Chelicerates)
The steps and any description are KEGG's general ones. This genome's genes are matched to them by orthology.
Only part of this genome's gene assignments is listed here.

[Genes]
- Pold1 (144158456): DNA polymerase delta subunit 1 [K02327; EC 2.7.7.7]
- Polr2a (144169073): DNA-directed RNA polymerase II subunit RPB1 [K03006; EC 2.7.7.6]
- Polr2l (144175959): DNA-directed RNA polymerases I, II, and III subunit RPABC5 [K03007]
- Polr2j (144162311): DNA-directed RNA polymerase II subunit RPB11 [K03008]
- Polr2b (144158740): RNA polymerase II subunit RpII140 [K03010; EC 2.7.7.6]
- Polr2c (144174734): DNA-directed RNA polymerase II subunit RPB3 [K03011]
- Polr2e (144162593): DNA-directed RNA polymerases I, II, and III subunit RPABC1 [K03013]
- Polr2f (144169858): DNA-directed RNA polymerases I, II, and III subunit RPABC2 [K03014]
- Ssl1 (144144305): transcription initiation factor TFIIH subunit 2 [K03142]
- Roc1a (144174207): E3 ubiquitin-protein ligase RBX1 [K03868; EC 2.3.2.32]
- Pcna (144154971): proliferating cell nuclear antigen [K04802]
- Rfc3 (144144943): replication factor C subunit 3/5 [K10756]
- Rfc38 (144174372): replication factor C subunit 3/5 [K10756]

This pathway is Nucleotide excision repair - Haemaphysalis longicornis (longhorned tick).
KEGG pathway hlg03420
Class: Genetic Information Processing > Replication and repair
